Ribosome 30S subunit in Pseudanabaena PCC 7367

Genome GCF_000317065.1 (Cyanobacteriota); 21 of 21 orthologous groups present.

- RpsA, Ribosomal protein S1 (COG0539): PSE7367_RS03815 (WP_015164045.1, 391 aa), PSE7367_RS12290 (WP_015165673.1, 296 aa)
- RpsB, Ribosomal protein S2 (COG0052): PSE7367_RS02075 (WP_015163707.1, 306 aa)
- RpsC, Ribosomal protein S3 (COG0092): PSE7367_RS05345 (WP_015164355.1, 251 aa)
- RpsD, Ribosomal protein S4 or related protein (COG0522): PSE7367_RS12190 (WP_015165653.1, 200 aa)
- RpsE, Ribosomal protein S5 (COG0098): PSE7367_RS05395 (WP_015164365.1, 198 aa)
- RpsF, Ribosomal protein S6 (COG0360): PSE7367_RS00040 (WP_015163303.1, 132 aa)
- RpsG, Ribosomal protein S7 (COG0049): PSE7367_RS05885 (WP_015164460.1, 156 aa)
- RpsH, Ribosomal protein S8 (COG0096): PSE7367_RS05380 (WP_015164362.1, 133 aa)
- RpsI, Ribosomal protein S9 (COG0103): PSE7367_RS15305 (WP_015166259.1, 137 aa)
- RpsJ, Ribosomal protein S10 (COG0051): PSE7367_RS05900 (WP_015164464.1, 105 aa)
- RpsK, Ribosomal protein S11 (COG0100): PSE7367_RS15330 (WP_015166264.1, 131 aa)
- RpsL, Ribosomal protein S12 (COG0048): PSE7367_RS05880 (WP_015164459.1, 133 aa)
- RpsM, Ribosomal protein S13 (COG0099): PSE7367_RS15335 (WP_015166265.1, 125 aa)
- RpsN, Ribosomal protein S14 (COG0199): PSE7367_RS03995 (WP_015164081.1, 101 aa)
- RpsO, Ribosomal protein S15P/S13E (COG0184): PSE7367_RS12975 (WP_015165813.1, 89 aa)
- RpsP, Ribosomal protein S16 (COG0228): PSE7367_RS16765 (WP_015166535.1, 82 aa)
- RpsQ, Ribosomal protein S17 (COG0186): PSE7367_RS05360 (WP_015164358.1, 83 aa)
- RpsR, Ribosomal protein S18 (COG0238): PSE7367_RS17125 (WP_015166603.1, 71 aa)
- RpsS, Ribosomal protein S19 (COG0185): PSE7367_RS05335 (WP_015164353.1, 92 aa)
- RpsT, Ribosomal protein S20 (COG0268): PSE7367_RS11700 (WP_015165551.1, 101 aa)
- RpsU, Ribosomal protein S21 (COG0828): PSE7367_RS02515 (WP_015163791.1, 59 aa)
